# Oxidative phosphorylation - Acinonyx jubatus (cheetah)
KEGG pathway aju00190
Organism: Acinonyx jubatus (cheetah) (Eukaryotes > Animals > Mammals > Carnivora)
Projected from a reference pathway through KEGG orthologs, so not all of it need apply to this organism.
Class: Metabolism > Energy metabolism

Reactions:
  Succinate + Quinone => Fumarate + Hydroquinone. Quinone + Succinate <=> Hydroquinone + Fumarate (R02164, EC 1.3.5.1). Catalysed by succinate dehydrogenase (ubiquinone) flavoprotein subunit: SDHA (106988566); succinate dehydrogenase (ubiquinone) iron-sulfur subunit: SDHB (106975612); succinate dehydrogenase (ubiquinone) cytochrome b560 subunit: SDHC (106978541); succinate dehydrogenase (ubiquinone) membrane anchor subunit: SDHD (106984276).
  Ubiquinone + NADH + H+ => Ubiquinol + NAD+. Ubiquinone + NADH + H+ + 4 H+ <=> Ubiquinol + NAD+ + 4 H+ (R11945, EC 7.1.1.2). Catalysed by NADH-ubiquinone oxidoreductase chain 1: ND1 (2654018); NADH-ubiquinone oxidoreductase chain 2: ND2 (2654019); NADH-ubiquinone oxidoreductase chain 3: ND3 (2654022); NADH-ubiquinone oxidoreductase chain 4: ND4 (2654024); NADH-ubiquinone oxidoreductase chain 4L: ND4L (2654023); NADH-ubiquinone oxidoreductase chain 5: ND5 (2654012); NADH-ubiquinone oxidoreductase chain 6: ND6 (2654013); NADH dehydrogenase (ubiquinone) Fe-S protein 1: NDUFS1 (106976705); NADH dehydrogenase (ubiquinone) Fe-S protein 2: NDUFS2 (106978535); NADH dehydrogenase (ubiquinone) Fe-S protein 3: NDUFS3 (106978014); NADH dehydrogenase (ubiquinone) Fe-S protein 7: NDUFS7 (106983725); NADH dehydrogenase (ubiquinone) Fe-S protein 8: NDUFS8 (106971093); NADH dehydrogenase (ubiquinone) flavoprotein 1: NDUFV1 (106971097); NADH dehydrogenase (ubiquinone) flavoprotein 2: NDUFV2 (106965538).
  Ubiquinone + Succinate <=> Ubiquinol + Fumarate (R13223, EC 1.3.5.1). Catalysed by succinate dehydrogenase (ubiquinone) flavoprotein subunit: SDHA; succinate dehydrogenase (ubiquinone) iron-sulfur subunit: SDHB.

Other genes on the map:
  106975763: cytochrome b-c1 complex subunit Rieske, mitochondrial [K00411; EC 7.1.1.8]
  CYTB (2654014): ubiquinol-cytochrome c reductase cytochrome b subunit [K00412]
  106965683: ubiquinol-cytochrome c reductase cytochrome c1 subunit [K00413]
  106979218: cytochrome b-c1 complex subunit 1, mitochondrial isoform X1 [K00414]
  106970509: cytochrome b-c1 complex subunit 2, mitochondrial [K00415]
  106973356: ubiquinol-cytochrome c reductase subunit 6 [K00416]
  106983863: ubiquinol-cytochrome c reductase subunit 7 [K00417]
  106970708: ubiquinol-cytochrome c reductase subunit 8 [K00418]
  106985465: ubiquinol-cytochrome c reductase subunit 9 [K00419]
  106983706: ubiquinol-cytochrome c reductase subunit 10 [K00420]
  PPA2 (106966495): inorganic pyrophosphatase 2, mitochondrial isoform X1 [K01507; EC 3.6.1.1]
  PPA1 (106967162): inorganic pyrophosphatase [K01507; EC 3.6.1.1]
  ATP4A (106974749): potassium-transporting ATPase alpha chain 1 isoform X2 [K01542; EC 7.2.2.19]
  ATP4B (106986712): potassium-transporting ATPase subunit beta [K01543; EC 7.2.2.19]
  ATP12A (106979787): potassium-transporting ATPase alpha chain 2 [K01544; EC 7.2.2.19]
  ATP8 (2654016): F-type H+-transporting ATPase subunit 8 [K02125]
  ATP6 (2654017): F-type H+-transporting ATPase subunit a [K02126]
  ATP5PB (106969635): F-type H+-transporting ATPase subunit b [K02127]
  ATP5MC3 (106988091): ATP synthase F(0) complex subunit C3, mitochondrial [K02128]
  ATP5ME (106981834): F-type H+-transporting ATPase subunit e [K02129]
  ATP5PF (106983463): F-type H+-transporting ATPase subunit 6 [K02131]
  ATP5F1A (106972958): F-type H+-transporting ATPase subunit alpha [K02132]
  ATP5F1B (106986914): ATP synthase subunit beta, mitochondrial [K02133; EC 7.1.2.2]
  ATP5F1D (106983723): F-type H+-transporting ATPase subunit delta [K02134]
  ATP5F1E (106969917): F-type H+-transporting ATPase subunit epsilon [K02135]
  113603003: F-type H+-transporting ATPase subunit epsilon [K02135]
  ATP5F1C (106981258): F-type H+-transporting ATPase subunit gamma [K02136]
  ATP5PO (106966448): F-type H+-transporting ATPase subunit O [K02137]
  ATP5PD (106987799): F-type H+-transporting ATPase subunit d [K02138]
  ATP5MG (106966102): F-type H+-transporting ATPase subunit g [K02140]
  106983876: F-type H+-transporting ATPase subunit g [K02140]
  ATP6V1H (106974079): V-type H+-transporting ATPase subunit H [K02144]
  ATP6V1A (106977759): V-type proton ATPase catalytic subunit A [K02145; EC 7.1.2.2]
  ATP6V0D1 (106971657): V-type proton ATPase subunit d 1 [K02146]
  ATP6V0D2 (106977246): V-type proton ATPase subunit d 2 [K02146]
  ATP6V1B1 (106967713): V-type proton ATPase subunit B, kidney isoform [K02147]
  ATP6V1B2 (106971859): V-type proton ATPase subunit B, brain isoform [K02147]
  ATP6V1C1 (106980052): V-type H+-transporting ATPase subunit C [K02148]
  ATP6V1C2 (106989243): V-type H+-transporting ATPase subunit C [K02148]
  ATP6V1D (106971551): V-type H+-transporting ATPase subunit D [K02149]
  ATP6V1E1 (106965419): V-type H+-transporting ATPase subunit E [K02150]
  ATP6V1E2 (106977229): V-type H+-transporting ATPase subunit E [K02150]
  ATP6V1F (106973921): V-type H+-transporting ATPase subunit F [K02151]
  106976229: V-type H+-transporting ATPase subunit F [K02151]
  ATP6V1G3 (106974286): V-type H+-transporting ATPase subunit G [K02152]
  ATP6V1G1 (106978571): V-type H+-transporting ATPase subunit G [K02152]
  ATP6V1G2 (106983969): V-type H+-transporting ATPase subunit G [K02152]
  ATP6V0E1 (106975376): V-type proton ATPase subunit e 1 [K02153]
  ATP6V0E2 (106984196): V-type proton ATPase subunit e 2 [K02153]
  ATP6V0A4 (106970427): V-type proton ATPase 116 kDa subunit a 4 isoform X2 [K02154]
  TCIRG1 (106971174): V-type proton ATPase 116 kDa subunit a 3 [K02154]
  ATP6V0A1 (106972610): V-type proton ATPase 116 kDa subunit a 1 isoform X8 [K02154]
  ATP6V0A2 (106978342): V-type proton ATPase 116 kDa subunit a 2 isoform X1 [K02154]
  ATP6V0C (106978719): V-type H+-transporting ATPase 16kDa proteolipid subunit [K02155]
  COX1 (2654020): cytochrome c oxidase subunit I [K02256; EC 7.1.1.9]
  106983011: protoheme IX farnesyltransferase, mitochondrial [K02257; EC 2.5.1.141]
  106989923: cytochrome c oxidase assembly protein subunit 11 [K02258]
  COX15 (106966855): cytochrome c oxidase assembly protein COX15 homolog isoform X1 [K02259; EC 1.17.99.9]
  106968279: cytochrome c oxidase assembly protein subunit 17 [K02260]
  COX2 (2654015): cytochrome c oxidase subunit 2 [K02261]
  COX3 (2654021): cytochrome c oxidase subunit 3 [K02262]
  106986011: cytochrome c oxidase subunit 4 isoform 2, mitochondrial isoform X2 [K02263]
  106971690: cytochrome c oxidase subunit 6A1, mitochondrial [K02266]
  106976368: cytochrome c oxidase subunit 6A1, mitochondrial-like [K02266]
  106979089: cytochrome c oxidase subunit 6A2, mitochondrial [K02266]
  113593345: cytochrome c oxidase subunit 6B2 isoform X1 [K02267]
  106980041: cytochrome c oxidase subunit 6c [K02268]
  106980214: cytochrome c oxidase subunit 7A2, mitochondrial [K02270]
  106978596: cytochrome c oxidase subunit 7c [K02272]
  106981758: cytochrome c oxidase subunit 8 [K02273]
  ATP6V0B (106970226): V-type H+-transporting ATPase 21kDa proteolipid subunit [K03661]
  ATP6AP1 (106987321): V-type H+-transporting ATPase S1 subunit [K03662]
  NDUFS4 (106987822): NADH dehydrogenase (ubiquinone) Fe-S protein 4 [K03937]
  NDUFS5 (106973277): NADH dehydrogenase (ubiquinone) Fe-S protein 5 [K03938]
  NDUFS6 (106985116): NADH dehydrogenase (ubiquinone) Fe-S protein 6 [K03939]
  NDUFV3 (106985643): NADH dehydrogenase (ubiquinone) flavoprotein 3 [K03944]
  NDUFA2 (106967613): NADH dehydrogenase (ubiquinone) 1 alpha subcomplex subunit 2 [K03946]
  NDUFA3 (106980905): NADH dehydrogenase (ubiquinone) 1 alpha subcomplex subunit 3 [K03947]
  NDUFA5 (106970647): NADH dehydrogenase (ubiquinone) 1 alpha subcomplex subunit 5 [K03949]
  NDUFA6 (106979939): NADH dehydrogenase (ubiquinone) 1 alpha subcomplex subunit 6 [K03950]
  NDUFA7 (106970812): NADH dehydrogenase (ubiquinone) 1 alpha subcomplex subunit 7 [K03951]
  NDUFA8 (106986639): NADH dehydrogenase (ubiquinone) 1 alpha subcomplex subunit 8 [K03952]
  NDUFA9 (106965376): NADH dehydrogenase (ubiquinone) 1 alpha subcomplex subunit 9 [K03953]
  NDUFA10 (106984576): NADH dehydrogenase (ubiquinone) 1 alpha subcomplex subunit 10 [K03954]
  NDUFAB1 (106970452): NADH dehydrogenase (ubiquinone) 1 alpha/beta subcomplex 1, acyl-carrier protein [K03955]
  NDUFA11 (106975443): NADH dehydrogenase (ubiquinone) 1 alpha subcomplex subunit 11 [K03956]
  NDUFB1 (106987907): NADH dehydrogenase (ubiquinone) 1 beta subcomplex subunit 1 [K03957]
  NDUFB2 (106970440): NADH dehydrogenase (ubiquinone) 1 beta subcomplex subunit 2 [K03958]
  NDUFB3 (106987992): NADH dehydrogenase (ubiquinone) 1 beta subcomplex subunit 3 [K03959]
  NDUFB4 (106975429): NADH dehydrogenase (ubiquinone) 1 beta subcomplex subunit 4 [K03960]
  NDUFB5 (106973888): NADH dehydrogenase (ubiquinone) 1 beta subcomplex subunit 5 [K03961]
  NDUFB6 (106976043): NADH dehydrogenase (ubiquinone) 1 beta subcomplex subunit 6 [K03962]
  NDUFB7 (113596581): NADH dehydrogenase (ubiquinone) 1 beta subcomplex subunit 7 [K03963]
  NDUFB8 (106966869): NADH dehydrogenase (ubiquinone) 1 beta subcomplex subunit 8 [K03964]
  NDUFB9 (106986567): NADH dehydrogenase (ubiquinone) 1 beta subcomplex subunit 9 [K03965]
  NDUFB10 (106982778): NADH dehydrogenase (ubiquinone) 1 beta subcomplex subunit 10 [K03966]
  NDUFC1 (106976195): NADH dehydrogenase (ubiquinone) 1 subunit C1 [K03967]
  NDUFC2 (106980810): NADH dehydrogenase (ubiquinone) 1 subunit C2 [K03968]
  106973875: cytochrome c [K08738]
  106982840: cytochrome c [K08738]
  106986613: cytochrome c [K08738]
  128316364: cytochrome c [K08738]
  NDUFB11 (106972661): NADH dehydrogenase (ubiquinone) 1 beta subcomplex subunit 11 [K11351]
  NDUFA13 (106969063): NADH dehydrogenase (ubiquinone) 1 alpha subcomplex subunit 13 [K11353]
  LHPP (106971725): phospholysine phosphohistidine inorganic pyrophosphate phosphatase isoform X1 [K11725; EC 3.6.1.1, 3.1.3.-]

Modules complete in this genome:
  NADH:ubiquinone oxidoreductase, mitochondria (M00142)
  NADH dehydrogenase (ubiquinone) Fe-S protein/flavoprotein complex, mitochondria (M00143)
  NADH dehydrogenase (ubiquinone) 1 beta subcomplex (M00147)
  Succinate dehydrogenase (ubiquinone) (M00148)
  Cytochrome bc1 complex respiratory unit (M00151)
  Cytochrome bc1 complex (M00152)
  F-type ATPase, eukaryotes (M00158)
  V-type ATPase, eukaryotes (M00160)
